(S)-allantoin degradation in Cohnella thailandensis

Class: Nitrogen metabolism. Proteins placed by automatic annotation (unreviewed entries).

Sub-pathway: allantoate from (S)-allantoin
Step 1 of 1: allantoinase (EC 3.5.2.5). Genes: allB (H7B67_21290, A0A841T480)
  (S)-allantoin + H2O = allantoate + H(+) [RHEA:17029]
